DTTP biosynthesis in Anaerotruncus colihominis

Class: Pyrimidine metabolism. Proteins placed by automatic annotation (unreviewed entries).

Member: thymidylate synthase (EC 2.1.1.45). Genes: thyA (D0435_13645, A0A845QMQ4)
  dUMP + (6R)-5,10-methylene-5,6,7,8-tetrahydrofolate = 7,8-dihydrofolate + dTMP [RHEA:12104]
Member: thymidylate synthase (FAD) (EC 2.1.1.148). Genes: thyX (B5F11_07935, A0A174M8N2)
  dUMP + (6R)-5,10-methylene-5,6,7,8-tetrahydrofolate + NADPH + H(+) = dTMP + (6S)-5,6,7,8-tetrahydrofolate + NADP(+) [RHEA:29043]
